NAD(+) biosynthesis in Peptoclostridium litorale DSM 5388

Class: Cofactor biosynthesis. Proteins placed by automatic annotation (unreviewed entries).

Sub-pathway: iminoaspartate from L-aspartate (oxidase route)
Step 1 of 1: L-aspartate oxidase (EC 1.4.3.16). Genes: nadB (CLIT_16c00080, A0A069RE92)
  L-aspartate + O2 = iminosuccinate + H2O2 [RHEA:25876]

Sub-pathway: nicotinate D-ribonucleotide from nicotinate
Step 1 of 1: nicotinate phosphoribosyltransferase (EC 6.3.4.21). Genes: pncB (CLIT_24c00240, A0A069RB53), pncB (CLIT_11c00590, A0A069RLF4)
  5-phospho-alpha-D-ribose 1-diphosphate + nicotinate + ATP + H2O = nicotinate beta-D-ribonucleotide + ADP + phosphate + diphosphate [RHEA:36163]

Sub-pathway: quinolinate from iminoaspartate
Step 1 of 1: quinolinate synthase (EC 2.5.1.72). Genes: nadA (CLIT_2c03140, A0A069RIU1)
  iminosuccinate + dihydroxyacetone phosphate = quinolinate + phosphate + 2 H2O + H(+) [RHEA:25888]

Sub-pathway: nicotinate D-ribonucleotide from quinolinate
Step 1 of 1: nicotinate-nucleotide diphosphorylase (carboxylating) (EC 2.4.2.19). Genes: nadC (CLIT_16c00090, A0A069RBU2)
  nicotinate beta-D-ribonucleotide + CO2 + diphosphate = quinolinate + 5-phospho-alpha-D-ribose 1-diphosphate + 2 H(+) [RHEA:12733]

Sub-pathway: deamido-NAD(+) from nicotinate D-ribonucleotide
Step 1 of 1: nicotinate-nucleotide adenylyltransferase (EC 2.7.7.18). Genes: nadD (CLIT_23c03480, A0A069RAK8)
  nicotinate beta-D-ribonucleotide + ATP + H(+) = deamido-NAD(+) + diphosphate [RHEA:22860]

Sub-pathway: NAD(+) from deamido-NAD(+) (ammonia route)
Step 1 of 1: NAD(+) synthase (EC 6.3.1.5). Genes: nadE (CLIT_5c00860, A0A069RGB8)
  deamido-NAD(+) + NH4(+) + ATP = AMP + diphosphate + NAD(+) + H(+) [RHEA:21188]

Not placed at a step:
Other members. Genes: nadA (CLIT_16c00070, A0A069RBQ6)
